MapMan bin: Photosynthesis > photophosphorylation > chlororespiration > NADH dehydrogenase-like (NDH) complex > electron donor-binding subcomplex E > component NdhU
Species: Medicago truncatula
Database: MapMan bin assignment (PLAZA 5.0)
Identifier: 1.1.8.1.5.3
Parent bin: Photosynthesis > photophosphorylation > chlororespiration > NADH dehydrogenase-like (NDH) complex > electron donor-binding subcomplex E

Genes assigned to this bin (1):
- Medtr3g104980
